L-lysine biosynthesis via DAP pathway in Buchnera aphidicola (Tuberolachnus salignus)

Class: Amino-acid biosynthesis. Proteins placed by automatic annotation (unreviewed entries).

Sub-pathway: (S)-tetrahydrodipicolinate from L-aspartate
Step 1 of 4: aspartate kinase (EC 2.7.2.4); homoserine dehydrogenase (EC 1.1.1.3). Genes: thrA (BTSPAZIEG_0137, A0A160SYV8)
  L-aspartate + ATP = 4-phospho-L-aspartate + ADP [RHEA:23776]
  L-homoserine + NADP(+) = L-aspartate 4-semialdehyde + NADPH + H(+) [RHEA:15761]
  L-homoserine + NAD(+) = L-aspartate 4-semialdehyde + NADH + H(+) [RHEA:15757]
Step 2 of 4: aspartate-semialdehyde dehydrogenase (EC 1.2.1.11). Genes: asd (BTSPAZIEG_0299, A0A160SYD7)
  L-aspartate 4-semialdehyde + phosphate + NADP(+) = 4-phospho-L-aspartate + NADPH + H(+) [RHEA:24284]
Step 3 of 4: 4-hydroxy-tetrahydrodipicolinate synthase (EC 4.3.3.7). Genes: dapA (BTSPAZIEG_0064, A0A160SVR5)
  L-aspartate 4-semialdehyde + pyruvate = (2S,4S)-4-hydroxy-2,3,4,5-tetrahydrodipicolinate + H2O + H(+) [RHEA:34171]
Step 4 of 4: 4-hydroxy-tetrahydrodipicolinate reductase (EC 1.17.1.8). Genes: dapB (BTSPAZIEG_0101, A0A160SWE0)
  (S)-2,3,4,5-tetrahydrodipicolinate + NAD(+) + H2O = (2S,4S)-4-hydroxy-2,3,4,5-tetrahydrodipicolinate + NADH + H(+) [RHEA:35323]
  (S)-2,3,4,5-tetrahydrodipicolinate + NADP(+) + H2O = (2S,4S)-4-hydroxy-2,3,4,5-tetrahydrodipicolinate + NADPH + H(+) [RHEA:35331]

Sub-pathway: LL-2,6-diaminopimelate from (S)-tetrahydrodipicolinate (succinylase route)
Step 3 of 3: succinyl-diaminopimelate desuccinylase (EC 3.5.1.18). Genes: dapE (BTSPAZIEG_0063, A0A160SYP0)
  N-succinyl-(2S,6S)-2,6-diaminopimelate + H2O = (2S,6S)-2,6-diaminopimelate + succinate [RHEA:22608]

Sub-pathway: DL-2,6-diaminopimelate from LL-2,6-diaminopimelate
Step 1 of 1: diaminopimelate epimerase (EC 5.1.1.7). Genes: dapF (BTSPAZIEG_0401, A0A160SZG0)
  (2S,6S)-2,6-diaminopimelate = meso-2,6-diaminopimelate [RHEA:15393]

Sub-pathway: L-lysine from DL-2,6-diaminopimelate
Step 1 of 1: diaminopimelate decarboxylase (EC 4.1.1.20). Genes: lysA (BTSPAZIEG_0292, A0A160SW30)
  meso-2,6-diaminopimelate + H(+) = L-lysine + CO2 [RHEA:15101]
